Pyrimidine metabolism in Francisella persica ATCC VR 331
Subsystem of EMBL GEMs Francisella persica ATCC VR 331, a genome-scale metabolic model of Francisella persica ATCC VR 331. It holds 3 reactions and 2 genes.
The model file names no subsystems; reactions are grouped by the subsystem or pathway that their identifiers have in BiGG, VMH, KEGG or MetaCyc, so a group may be only a fragment of its pathway.

- CTP + H+ + H2O => Ammonium + UTP in the cytosol. DCTP deaminase (EC 3.5.4.13), encoded by WP_064460963.1.
- Cytidine + ITP => CMP + H+ + IDP in the cytosol. ITP:cytidine 5'-phosphotransferase (EC 2.7.1.48), encoded by WP_064460940.1.
- ITP + Uridine => H+ + IDP + UMP in the cytosol. Uridine kinase (ITP:Uridine) (EC 2.7.1.48), encoded by WP_064460940.1.

Genes: WP_064460963.1, WP_064460940.1